Heme O biosynthesis in Salmonella enterica subsp. enterica serovar Typhimurium str. SL1344

Class: Porphyrin-containing compound metabolism. Proteins placed by automatic annotation (unreviewed entries).

Sub-pathway: heme O from protoheme
Step 1 of 1: heme o synthase (EC 2.5.1.141). Genes: cyoE (SL1344_0433, A0A0H3N8X9)
  heme b + (2E,6E)-farnesyl diphosphate + H2O = Fe(II)-heme o + diphosphate [RHEA:28070]
